MapMan bin: Cell cycle organisation > organelle division > plastid division > FtsZ ring placement > MinD-interacting factor (MCD1)
Species: Salvia bowleyana
Database: MapMan bin assignment (PLAZA 5.0)
Identifier: 13.6.1.2.2
Parent bin: Cell cycle organisation > organelle division > plastid division > FtsZ ring placement

Genes assigned to this bin (1):
- SalBow6G6969
